One subsystem of 1499973.35 (emmamglass/ProbioticsAndWomensHealth), a genome-scale metabolic model of Escherichia marmotae: 24 reactions and 44 genes.
The model file names no subsystems; reactions are grouped by the subsystem or pathway that their identifiers have in BiGG, VMH, KEGG or MetaCyc, so a group may be only a fragment of its pathway.
Gene identifiers with a prefix, such as ema:C1192_11615, appear to be sequence matches in KEGG and can belong to other species.

- 2-Oxosuccinamate + H2O <=> NH3 + Oxaloacetate in the cytosol. 2-Oxosuccinamate amidohydrolase (EC 3.5.1.-, 3.5.1.3), encoded by ema:C1192_11615 or gtk:GT3570_04580 or cthm:CFE_0449 or hgn:E6W36_08880.
- 2-Oxoglutarate + L-Aspartate <=> L-Glutamate + Oxaloacetate in the cytosol. 2-oxoglutarate-glutamate aminotransferase (EC 2.6.1.1), encoded by ema:C1192_07570.
- NADP + 2 L-Glutamate <=> L-Glutamine + NADPH + 2-Oxoglutarate + H+ in the cytosol. GOGAT (EC 1.4.1.13), encoded by rev:HUE57_11660 or ema:C1192_13815 or ebr:ECB_03077 or lri:NCTC12151_02901 or rox:BV494_19180.
- H2O + NADP + L-Glutamate <=> NADPH + NH3 + 2-Oxoglutarate + H+ in the cytosol. Glutamate Dehydrogenase 2 (EC 1.4.1.3, 1.4.1.4), encoded by rev:HUE57_11660 or ema:C1192_13815 or ema:C1192_03485 or ebr:ECB_03077 or lri:NCTC12151_02901 or rox:BV494_19180.
- 2-Oxoglutaramate + H2O <=> NH3 + 2-Oxoglutarate in the cytosol. 2-Oxoglutaramate amidohydrolase (EC 3.5.1.-, 3.5.1.111, 3.5.1.3), encoded by ema:C1192_11615 or gtk:GT3570_04580 or cthm:CFE_0449 or hgn:E6W36_08880.
- 2-Oxoglutarate + L-Alanine <=> Pyruvate + L-Glutamate in the cytosol. ALT (EC 2.6.1.2), encoded by ema:C1192_00450 or lhk:LHK_02491.
- H2O + NAD + L-Alanine <=> NADH + NH3 + Pyruvate + H+ in the cytosol. L-Alanine:NAD+ oxidoreductase (deaminating) (EC 1.4.1.1), encoded by tfa:BW733_09705.
- L-Glutamate + H+ => GABA + CO2 in the cytosol. GLUDC (EC 4.1.1.15), encoded by ecv:APECO1_621 or esl:O3K_01315 or ema:C1192_04820 or esl:O3K_01310.
- 2-Oxoglutarate + GABA <=> L-Glutamate + 4-Oxobutanoate in the cytosol. Gaba Transaminase (EC 2.6.1.19), encoded by ema:C1192_22380.
- ATP + NH3 + L-Glutamate => ADP + Phosphate + L-Glutamine + H+ in the cytosol. Glutamate-Ammonia Ligase (EC 6.3.1.2), encoded by eco:b3870.
- H2O + L-Glutamine => NH3 + L-Glutamate in the cytosol. GLUN (EC 3.5.1.2, 3.5.1.38, 6.3.5.4), encoded by haxi:HAALTHF_04080n or ema:C1192_12820 or ema:C1192_12815 or hht:F506_08165 or eoj:ECO26_0520 or fto:X557_09730 or ema:C1192_04910.
- L-Glutamine + D-fructose-6-phosphate <=> L-Glutamate + D-Glucosamine phosphate in the cytosol. Glucosamine--Fructose-6-Phosphate Aminotransferase (Isomerizing) (EC 2.6.1.16), encoded by ema:C1192_16915 or lfu:HR49_19875.
- 2 H2O + NADP + 1-Pyrroline-5-carboxylate <=> NADPH + L-Glutamate + H+ in the cytosol. (S)-1-Pyrroline-5-Carboxylate:Nadp+ Oxidoreductase (EC 1.5.1.12), encoded by ema:C1192_07170.
- 2 H2O + NAD + 1-Pyrroline-5-carboxylate <=> NADH + L-Glutamate + H+ in the cytosol. 1-Pyrroline-5-Carboxylate Dehydrogenase (EC 1.5.1.12), encoded by ema:C1192_07170.
- H2O + ATP + L-Aspartate + L-Glutamine => PPi + AMP + L-Glutamate + 2 H+ + L-Asparagine in the cytosol. AS (EC 6.3.5.4), encoded by esz:FEM44_17770.
- L-Asparagine + H2O => NH3 + L-Aspartate in the cytosol. ASNN (EC 3.5.1.1, 3.5.1.38), encoded by ema:C1192_03445 or oan:Oant_0630 or ena:ECNA114_3008 or hht:F506_08165 or frc:KX01_641.
- L-Aspartate <=> NH3 + Fumarate in the cytosol. L-Aspartate ammonia-lyase (EC 3.5.1.38, 4.3.1.1), encoded by cko:CKO_03696 or ema:C1192_19295.
- L-Argininosuccinate <=> L-Arginine + Fumarate in the cytosol. 2-(Nomega-L-arginino)succinate arginine-lyase (fumarate-forming) (EC 4.3.2.1), encoded by ema:C1192_18040.
- ATP + NH3 + L-Aspartate => PPi + AMP + 2 H+ + L-Asparagine in the cytosol. L-Aspartate:ammonia ligase (AMP-forming) (EC 6.3.1.1, 6.3.5.4), encoded by ema:C1192_16840.
- ATP + L-Aspartate + Citrulline => PPi + AMP + 2 H+ + L-Argininosuccinate in the cytosol. ARGSS (EC 6.3.4.5), encoded by ema:C1192_13595.
- H2O + O2 + L-Aspartate => NH3 + H2O2 + Oxaloacetate in the cytosol. L-ASPARTATE-OXIDASE-RXN (EC 1.4.3.16, 1.4.3.2), encoded by ema:C1192_22640.
- L-Aspartate <=> D-Aspartate in the cytosol. Aspartate Racemase (EC 5.1.1.13), encoded by hpar:AL518_18210.
- 4-Oxobutanoate + H2O + NADP <=> NADPH + Succinate + 2 H+ in the cytosol. Succinate-Semialdehyde Dehydrogenase (Nad(P)+) (EC 1.2.1.16, 1.2.1.79), encoded by ema:C1192_22385 or ema:C1192_04915.
- H2O + NAD + 4-Oxobutanoate <=> NADH + Succinate + 2 H+ in the cytosol. Succinate-semialdehyde dehydrogenase (EC 1.2.1.16, 1.2.1.24), encoded by ema:C1192_22385 or ema:C1192_04915.

Genes: rev:HUE57_11660, ema:C1192_13815, ebr:ECB_03077, lri:NCTC12151_02901, rox:BV494_19180, ema:C1192_03485, cko:CKO_03696, ema:C1192_19295, ema:C1192_11615, gtk:GT3570_04580, cthm:CFE_0449, hgn:E6W36_08880, ema:C1192_18040, ecv:APECO1_621, esl:O3K_01315, ema:C1192_04820, esl:O3K_01310, tfa:BW733_09705, ema:C1192_22385, ema:C1192_04915, ema:C1192_03445, oan:Oant_0630, ena:ECNA114_3008, hht:F506_08165, frc:KX01_641, haxi:HAALTHF_04080n, ema:C1192_12820, ema:C1192_12815, eoj:ECO26_0520, fto:X557_09730, ema:C1192_04910, ema:C1192_00450, lhk:LHK_02491, ema:C1192_07570, ema:C1192_16840, ema:C1192_13595, ema:C1192_22380, eco:b3870, esz:FEM44_17770, ema:C1192_16915, lfu:HR49_19875, ema:C1192_07170, ema:C1192_22640, hpar:AL518_18210

Subsystem: Alanine, aspartate and glutamate metabolism